Organism: Talaromyces marneffei ATCC 18224. Proteins placed by automatic annotation (unreviewed entries).

Sub-pathway: 2-hydroxy-3-oxobutyl phosphate from D-ribulose 5-phosphate
Step 1 of 1: 3,4-dihydroxy-2-butanone-4-phosphate synthase (EC 4.1.99.12). Genes: PMAA_077990 (B6QDI4)
  D-ribulose 5-phosphate = (2S)-2-hydroxy-3-oxobutyl phosphate + formate + H(+) [RHEA:18457]

Sub-pathway: riboflavin from 2-hydroxy-3-oxobutyl phosphate and 5-amino-6-(D-ribitylamino)uracil
Step 1 of 2: 6,7-dimethyl-8-ribityllumazine synthase (EC 2.5.1.78). Genes: PMAA_046390 (B6QRG3)
  (2S)-2-hydroxy-3-oxobutyl phosphate + 5-amino-6-(D-ribitylamino)uracil = 6,7-dimethyl-8-(1-D-ribityl)lumazine + phosphate + 2 H2O + H(+) [RHEA:26152]

Pathway: riboflavin biosynthesis (cofactor biosynthesis) in Talaromyces marneffei ATCC 18224.
